Organism: Providencia stuartii. Proteins placed by automatic annotation (unreviewed entries).

Member: pyruvate, water dikinase (EC 2.7.9.2). Genes: A3Q29_10050 (A0A1S1HLB1)
  pyruvate + ATP + H2O = phosphoenolpyruvate + AMP + phosphate + 2 H(+) [RHEA:11364]
Member: glucose-6-phosphate isomerase (EC 5.3.1.9). Genes: pgi (A3Q29_15085, A0A1S1HSL2)
  alpha-D-glucose 6-phosphate = beta-D-fructose 6-phosphate [RHEA:11816]
Member: triose-phosphate isomerase (EC 5.3.1.1). Genes: tpiA (A3Q29_17950, A0A1S1HQP0)
  D-glyceraldehyde 3-phosphate = dihydroxyacetone phosphate [RHEA:18585]
Member: phosphoenolpyruvate carboxykinase (ATP) (EC 4.1.1.49). Genes: pckA (A3Q29_18280, A0A1S1HVG5)
  oxaloacetate + ATP = phosphoenolpyruvate + ADP + CO2 [RHEA:18617]

Pathway: gluconeogenesis (carbohydrate biosynthesis) in Providencia stuartii.
